Plastid glycolysis

Organism: Saccharum spontaneum
Source: Plant Reactome R-SSP-1119424; GO: glycolytic process (GO:0006096)

Inferred computationally, by protein orthology, from the curated rice pathway; names of forms and residue numbers follow that pathway's proteins.

Part of: Carbohydrate metabolism

Steps in order:

Step 1: dihydroxyacetone phosphate <=> D-glyceraldehyde 3-phosphate [plastid]
Inputs: DHAP
Outputs: GA3P
Takes place in: plastid stroma
Catalysed by: Homologues of triosephosphate isomerase (LOC_OS09G36450.1), triose-phosphate isomerase activity (EC 5.3.1.1)
Where:
  DHAP = glycerone phosphate(2-)
  GA3P = D-glyceraldehyde 3-phosphate(2-)
  Homologues of triosephosphate isomerase (LOC_OS09G36450.1) = any of Sspon.02G0009220-1A, Sspon.02G0037250-1B
Leads to: step 2

Step 2: D-glyceraldehyde 3-phosphate + NADP+ + orthophosphate <=> 1,3-bisphospho-D-glycerate + NADPH + H+ [plastid]
Inputs: GA3P + NADP+ + Pi
Outputs: 1,3-Bisphospho-D-glycerate + NADPH + H+
Takes place in: plastid stroma
Catalysed by: GAPDH complex, glyceraldehyde-3-phosphate dehydrogenase (NADP+) (phosphorylating) activity (EC 1.2.1.13)
Where:
  1,3-Bisphospho-D-glycerate = 3-phosphonato-D-glyceroyl phosphate(4-)
  GAPDH complex = complex of 2 Homologues of GAPA (LOC_OS04G38600.1), 2 Homologues of GAPB (LOC_Os03g03720)
  Homologues of GAPA (LOC_OS04G38600.1) = any of Sspon.05G0032580-1C, Sspon.05G0032580-2D
  Homologues of GAPB (LOC_Os03g03720) = any of Sspon.01G0001790-1A, Sspon.01G0001790-3D

Participating genes (6): Sspon.01G0001790-1A, Sspon.01G0001790-3D, Sspon.02G0009220-1A, Sspon.02G0037250-1B, Sspon.05G0032580-1C, Sspon.05G0032580-2D